MapMan bin: Protein homeostasis > ubiquitin-proteasome system > N-degron pathways > Arg/N-degron pathway > Arg/N-recognin activities > type-II-residues E3 ubiquitin ligase (PRT1)
Species: Phyllostachys edulis
Database: MapMan bin assignment (PLAZA 5.0)
Identifier: 19.2.1.2.2.2
Parent bin: Protein homeostasis > ubiquitin-proteasome system > N-degron pathways > Arg/N-degron pathway > Arg/N-recognin activities

Genes assigned to this bin (3):
- PH02Gene09546
- PH02Gene27004
- PH02Gene27006
